One subsystem of AGORA2 Vibrio furnissii CIP 102972, a genome-scale metabolic model of Vibrio furnissii CIP 102972, version 2.01: 13 reactions and 19 genes.

1. ATP:Pantothenate 4-Phosphotransferase, EC 2.7.1.33
   ATP + pantetheine <=> ADP + proton + Pantetheine 4-phosphate  (cytosol)
   Genes: VFA_RS17760

2. Phosphopantetheine Adenylyltransferase (Ec 2.7.7.3)
   ATP + proton + Pantetheine 4-phosphate => Dephospho-CoA + Diphosphate  (cytosol)
   Genes: VFA_RS18690

3. Dephospho Coenzyme A Kinase, EC 2.7.1.24
   ATP + Dephospho-CoA => ADP + Coenzyme A + proton  (cytosol)
   Genes: VFA_RS21240 or coaE

4. 2 dehydropantoate formaldehyde lyase 3 methyl 2 oxobutanoate forming
   2-Dehydropantoate <=> 3-methyl-2-oxobutanoate + formaldehyde  (cytosol)
   Genes: VFA_RS18205

5. 3-methyl-2-oxobutanoate hydroxymethyltransferase, EC 2.1.2.11
   3-methyl-2-oxobutanoate + Water + 5,10-Methylenetetrahydrofolate => 2-Dehydropantoate + 5,6,7,8-Tetrahydrofolate  (cytosol)
   Genes: (panB or VFA_RS21135) or VFA_RS18205

6. 2 dehydropantoate 2 reductase, EC 1.1.1.169
   2-Dehydropantoate + proton + Nicotinamide adenine dinucleotide phosphate - reduced <=> Nicotinamide adenine dinucleotide phosphate + (R)-Pantoate  (cytosol)
   Genes: (ilvC or VFA_RS18360) or (VFA_RS22310 or FIU11_RS21675 or panE or VFA_RS15265) or (VFA_RS15265 or VFA_RS22310 or panE or FIU11_RS21675)

7. pantothenate synthase, EC 6.3.2.1
   beta-alanine + ATP + (R)-Pantoate => AMP + proton + (R)-Pantothenate + Diphosphate  (cytosol)
   Genes: VFA_RS21140 or panC

8. Pantothenate Kinase, EC 2.7.1.33
   ATP + (R)-Pantothenate => D-4-Phosphopantothenate + ADP + proton  (cytosol)
   Genes: VFA_RS17760 or VFA_RS17760

9. Phosphopantothenate-Cysteine Ligase, EC 6.3.2.-, 6.3.2.5
   D-4-Phosphopantothenate + ATP + L-cysteine => N-((R)-4-Phosphopantothenoyl)-L-cysteine + AMP + proton + Diphosphate  (cytosol)
   Genes: VFA_RS18650

10. Phosphopantothenoylcysteine Decarboxylase, EC 4.1.1.36
   N-((R)-4-Phosphopantothenoyl)-L-cysteine + proton => Carbon dioxide + Pantetheine 4-phosphate  (cytosol)
   Genes: VFA_RS18650 and (VFA_RS18650 or coaBC)

11. (R)-4-Phosphopantothenate:L-Cysteine Ligase Ec:6.3.2.5
   D-4-Phosphopantothenate + CTP + L-cysteine => N-((R)-4-Phosphopantothenoyl)-L-cysteine + CMP + proton + Diphosphate  (cytosol)
   Genes: VFA_RS18650

12. acyl-carrier protein synthase, EC 2.7.8.7
   apoprotein + Coenzyme A => acyl carrier protein + proton + adenosine 3,5-bismonophosphate(4-)  (cytosol)
   Genes: VFA_RS21375

13. [acyl-carrier-protein] phosphodiesterase, EC 3.1.4.14
   acyl carrier protein + Water => apoprotein + proton + Pantetheine 4-phosphate  (cytosol)
   Genes: VFA_RS15490

Subsystem: CoA synthesis